Citrate cycle (TCA cycle) - Oncorhynchus clarkii lewisi (westslope cutthroat trout)
KEGG pathway ocla00020
Organism: Oncorhynchus clarkii lewisi (westslope cutthroat trout) (Eukaryotes > Animals > Fishes > other Teleostei)
The steps and any description are KEGG's general ones. This genome's genes are matched to them by orthology.
Class: Metabolism > Carbohydrate metabolism

[Citrate cycle, second carbon oxidation, 2-oxoglutarate => oxaloacetate (module M00011, complete in this genome)]
1. 2-Oxoglutarate + Enzyme N6-(lipoyl)lysine => [Dihydrolipoyllysine-residue succinyltransferase] S-succinyldihydrolipoyllysine. 2-Oxoglutarate + Thiamin diphosphate <=> 3-Carboxy-1-hydroxypropyl-ThPP + CO2 (R00621, EC 1.2.4.2). Catalysed by 2-oxoglutarate dehydrogenase E1 component: 139388772, 139409869, ogdha (139411257). Then: 3-Carboxy-1-hydroxypropyl-ThPP + Enzyme N6-(lipoyl)lysine <=> [Dihydrolipoyllysine-residue succinyltransferase] S-succinyldihydrolipoyllysine + Thiamin diphosphate (R03316, EC 1.2.4.2). Catalysed by 2-oxoglutarate dehydrogenase E1 component: 139388772, 139409869, ogdha. Alternatively: 2-Oxoglutarate + Enzyme N6-(lipoyl)lysine <=> [Dihydrolipoyllysine-residue succinyltransferase] S-succinyldihydrolipoyllysine + CO2 (R01700, EC 1.2.4.2). Catalysed by 2-oxoglutarate dehydrogenase E1 component: 139388772, 139409869, ogdha.
2. [Dihydrolipoyllysine-residue succinyltransferase] S-succinyldihydrolipoyllysine <=> Succinyl-CoA + Enzyme N6-(dihydrolipoyl)lysine. Succinyl-CoA + Enzyme N6-(dihydrolipoyl)lysine <=> CoA + [Dihydrolipoyllysine-residue succinyltransferase] S-succinyldihydrolipoyllysine (R02570, EC 2.3.1.61). Catalysed by 2-oxoglutarate dehydrogenase E2 component (dihydrolipoamide succinyltransferase): dlst (139375225), 139384223, 139407424.
3. Enzyme N6-(dihydrolipoyl)lysine <=> Enzyme N6-(lipoyl)lysine. Enzyme N6-(dihydrolipoyl)lysine + NAD+ <=> Enzyme N6-(lipoyl)lysine + NADH + H+ (R07618, EC 1.8.1.4). Catalysed by dihydrolipoyl dehydrogenase: 139369694, 139406459.
4. Succinyl-CoA <=> Succinate. GTP + Succinate + CoA <=> GDP + Orthophosphate + Succinyl-CoA (R00432, EC 6.2.1.4). Catalysed by succinyl-CoA synthetase alpha subunit: 139374911, 139418795; succinyl-CoA synthetase beta subunit: 139371219, 139380769, 139402031, 139413405. Alternatively: ITP + Succinate + CoA <=> IDP + Orthophosphate + Succinyl-CoA (R00727, EC 6.2.1.4). Catalysed by succinyl-CoA synthetase alpha subunit: 139374911, 139418795; succinyl-CoA synthetase beta subunit: 139371219, 139380769, 139402031, 139413405.
5. Succinate <=> Fumarate. Quinone + Succinate <=> Hydroquinone + Fumarate (R02164, EC 1.3.5.1). Catalysed by succinate dehydrogenase (ubiquinone) flavoprotein subunit: 139373824, 139386646, 139392460; succinate dehydrogenase (ubiquinone) iron-sulfur subunit: 139368665, sdhb (139371122), 139413492; succinate dehydrogenase (ubiquinone) cytochrome b560 subunit: sdhc (139386605).
6. Fumarate <=> (S)-Malate. (S)-Malate <=> Fumarate + H2O (R01082, EC 4.2.1.2). Catalysed by fumarate hydratase, class II: 139381756, 139413837.
7. (S)-Malate <=> Oxaloacetate. (S)-Malate + NAD+ <=> Oxaloacetate + NADH + H+ (R00342, EC 1.1.1.37). Catalysed by malate dehydrogenase: 139370510, 139413445, 139424701; malate dehydrogenase: mdh2 (139418199), 139423162.

[Citrate cycle, first carbon oxidation, oxaloacetate => 2-oxoglutarate (module M00010, complete in this genome)]
1. Oxaloacetate + Acetyl-CoA <=> Citrate. Citrate + CoA <=> Acetyl-CoA + H2O + Oxaloacetate (R00351, EC 2.3.3.1). Catalysed by citrate synthase: 139368526, 139413626, 139416719.
2. Citrate <=> Isocitrate. Citrate <=> cis-Aconitate + H2O (R01325, EC 4.2.1.3). Catalysed by aconitate hydratase: 139364795, 139376699, aco1 (139378997), 139381904, 139421320. Then: Isocitrate <=> cis-Aconitate + H2O (R01900, EC 4.2.1.3). Catalysed by aconitate hydratase: 139364795, 139376699, aco1, 139381904, 139421320. Alternatively: Citrate <=> Isocitrate (R01324, EC 4.2.1.3). Catalysed by aconitate hydratase: 139364795, 139376699, aco1, 139381904, 139421320.
3. Isocitrate => 2-Oxoglutarate. Isocitrate + NADP+ <=> Oxalosuccinate + NADPH + H+ (R01899, EC 1.1.1.42). Catalysed by isocitrate dehydrogenase: 139372393, 139380893, 139396092, 139400226, 139405538. Then: Oxalosuccinate <=> 2-Oxoglutarate + CO2 (R00268, EC 1.1.1.42). Catalysed by isocitrate dehydrogenase: 139372393, 139380893, 139396092, 139400226, 139405538. Alternatively: Isocitrate + NADP+ <=> 2-Oxoglutarate + CO2 + NADPH + H+ (R00267, EC 1.1.1.42). Catalysed by isocitrate dehydrogenase: 139372393, 139380893, 139396092, 139400226, 139405538. Alternatively: Isocitrate + NAD+ <=> 2-Oxoglutarate + CO2 + NADH + H+ (R00709, EC 1.1.1.41). Catalysed by isocitrate dehydrogenase (NAD+): 139368395, idh3b (139370763), 139384747, 139411795, 139416840, 139416987.

[Pyruvate oxidation, pyruvate => acetyl-CoA (module M00307, complete in this genome)]
1. Pyruvate + Thiamin diphosphate => 2-(alpha-Hydroxyethyl)thiamine diphosphate. Pyruvate + Thiamin diphosphate <=> 2-(alpha-Hydroxyethyl)thiamine diphosphate + CO2 (R00014, EC 1.2.4.1). Catalysed by pyruvate dehydrogenase E1 component subunit alpha: 139366700, 139387847, 139418608, 139420283; pyruvate dehydrogenase E1 component subunit beta: 139369961, 139371470, pdhb (139413941).
2. 2-(alpha-Hydroxyethyl)thiamine diphosphate + Enzyme N6-(lipoyl)lysine <=> [Dihydrolipoyllysine-residue acetyltransferase] S-acetyldihydrolipoyllysine + Thiamin diphosphate (R03270, EC 1.2.4.1). Catalysed by pyruvate dehydrogenase E1 component subunit alpha: 139366700, 139387847, 139418608, 139420283; pyruvate dehydrogenase E1 component subunit beta: 139369961, 139371470, pdhb.
3. [Dihydrolipoyllysine-residue acetyltransferase] S-acetyldihydrolipoyllysine <=> Acetyl-CoA + Enzyme N6-(dihydrolipoyl)lysine. Acetyl-CoA + Enzyme N6-(dihydrolipoyl)lysine <=> CoA + [Dihydrolipoyllysine-residue acetyltransferase] S-acetyldihydrolipoyllysine (R02569, EC 2.3.1.12). Catalysed by pyruvate dehydrogenase E2 component (dihydrolipoyllysine-residue acetyltransferase): 139387768, 139417899.
  Alternative to steps 1-3: Pyruvate => Acetyl-CoA. Pyruvate + CoA + NAD+ <=> Acetyl-CoA + CO2 + NADH + H+ (R00209, EC 1.2.1.104). Catalysed by pyruvate dehydrogenase E1 component subunit alpha: 139366700, 139387847, 139418608, 139420283; pyruvate dehydrogenase E1 component subunit beta: 139369961, 139371470, pdhb; dihydrolipoyl dehydrogenase: 139369694, 139406459; pyruvate dehydrogenase E2 component (dihydrolipoyllysine-residue acetyltransferase): 139387768, 139417899.
4. Enzyme N6-(dihydrolipoyl)lysine <=> Enzyme N6-(lipoyl)lysine. Reaction R07618 (139369694, 139406459), as in step 3 of module M00011.

[Further reactions]
  Acetyl-CoA + Oxaloacetate <=> Citrate. ATP + Citrate + CoA <=> ADP + Orthophosphate + Acetyl-CoA + Oxaloacetate (R00352, EC 2.3.3.8). Catalysed by ATP citrate (pro-S)-lyase: 139364665, 139377096, 139421161.
  Oxaloacetate => Phosphoenolpyruvate. GTP + Oxaloacetate <=> GDP + Phosphoenolpyruvate + CO2 (R00431, EC 4.1.1.32). Catalysed by phosphoenolpyruvate carboxykinase (GTP): pck2 (139367052), pck1 (139370678), 139404689.
  Oxaloacetate => Phosphoenolpyruvate. ITP + Oxaloacetate <=> IDP + Phosphoenolpyruvate + CO2 (R00726, EC 4.1.1.32). Catalysed by phosphoenolpyruvate carboxykinase (GTP): pck2, pck1, 139404689.
  Pyruvate => Oxaloacetate. ATP + Pyruvate + HCO3- <=> ADP + Orthophosphate + Oxaloacetate (R00344, EC 6.4.1.1). Catalysed by pyruvate carboxylase: 139388060, 139415808, 139418545.

[Modules complete in this genome]
  Citrate cycle, first carbon oxidation, oxaloacetate => 2-oxoglutarate (M00010)
  Citrate cycle, second carbon oxidation, 2-oxoglutarate => oxaloacetate (M00011)
  Gluconeogenesis, oxaloacetate => fructose-6P (M00003)
  Pyruvate oxidation, pyruvate => acetyl-CoA (M00307)
